Aromatic Acid Breakdown in Vibrio navarrensis ATCC 51183
Subsystem of EMBL GEMs Vibrio navarrensis ATCC 51183, a genome-scale metabolic model of Vibrio navarrensis ATCC 51183. It holds 3 reactions and 3 genes.
The model file names no subsystems; reactions are grouped by the subsystem or pathway that their identifiers have in BiGG, VMH, KEGG or MetaCyc, so a group may be only a fragment of its pathway.

1. HPA permease
   H+ [periplasm] + 3 Hydroxyphenylacetic acid [periplasm] -> H+ [cytosol] + 3 Hydroxyphenylacetic acid [cytosol]
   Genes: hutC

2. HPA monooxygenase, EC 1.14.14.9
   H+ + Nicotinamide adenine dinucleotide - reduced + O2 + 3 Hydroxyphenylacetic acid -> H2O + Nicotinamide adenine dinucleotide + 3-4-Dihydroxyphenylacetate  (cytosol)

3. Phenylacetic acid transport via outer membrane porin
   Phenylacetic acid [extracellular space] <-> Phenylacetic acid [periplasm]
   Genes: EA26_RS08865 or EA26_RS17405

Genes: hutC, EA26_RS08865, EA26_RS17405